Organism: Physcomitrium patens
Source: MapMan bin assignment (MapMan store resource 542)

Genes assigned to this bin (2):
- pp3c1_42870v3.1
- pp3c6_4010v3.1

MapMan bin: Protein biosynthesis > aminoacyl-tRNA synthetase activities > glycine-tRNA ligase
Identifier: 17.2.9
Parent bin: Protein biosynthesis > aminoacyl-tRNA synthetase activities
